DTTP biosynthesis in Spirosoma sordidisoli

Class: Pyrimidine metabolism. Proteins placed by automatic annotation (unreviewed entries).

Member: thymidylate synthase (EC 2.1.1.45). Genes: thyA (EQG79_01910, A0A4Q2USR2)
  dUMP + (6R)-5,10-methylene-5,6,7,8-tetrahydrofolate = 7,8-dihydrofolate + dTMP [RHEA:12104]
